Cell wall biosynthesis in Enterococcus gallinarum ERR2221362
Subsystem of AGORA2 Enterococcus gallinarum ERR2221362, a genome-scale metabolic model of Enterococcus gallinarum ERR2221362, version 2.01. It holds 48 reactions and 27 genes.

- N-Acetyl-beta-D-mannosaminyl-1,4-N-acetyl-D- glucosaminyldiphosphoundecaprenol + 45 CDPglycerol ⇌ 45 CMP + 45 H+ + Prenol-45n teichoic acid in the cytosol. CDP-glycerol polyglycerophosphate glycerophosphotransferase, encoded by ERR2221362.contigs.RAST.CDS.2204 and unknown gene.
- 45 D-alanine + 45 ATP + Prenol-45n teichoic acid → 45 AMP + 45 H2O + 45 Diphosphate + Prenol-45n teichoic acid-alanine substituted in the cytosol. D-alanine-polyphosphoribitol ligase, encoded by ERR2221362.contigs.RAST.CDS.3233 and ERR2221362.contigs.RAST.CDS.3232 and ERR2221362.contigs.RAST.CDS.3231 and ERR2221362.contigs.RAST.CDS.3234.
- Peptidoglycan polymer (n-1 subunits) + Prenol-45n teichoic acid-alanine substituted ⇌ glycerol teichoic acid (n=45), linked, D-ala substituted + Undecaprenyl phosphate in the cytosol. Teichoic acid D-alanine substituted export, encoded by (ERR2221362.contigs.RAST.CDS.2184 or ERR2221362.contigs.RAST.CDS.2095) and ERR2221362.contigs.RAST.CDS.2183.
- UDP-N-acetyl-alpha-D-glucosamine(2-) + Undecaprenyl phosphate → UMP + Undecaprenyl diphospho N-acetyl-glucosamine in the cytosol. UDP-N-acetylglucosamine:undecaprenylphosphate N-acetylglucosamine -1-phosphate transferase (EC 2.7.8.33), encoded by ERR2221362.contigs.RAST.CDS.101.
- H2O + 30 UDP-N-acetyl-D-galactosamine(2-) + 30 UDPglucose ⇌ minor teichoic acid (acetylgalactosamine glucose phosphate, n=30) + 30 UDP + 30 UMP in the cytosol. Minor teichoic acid synthesis (n=30), no gene assigned.
- UDP-N-acetylmuramoyl-L-alanyl-gamma-D-glutamyl-L-lysyl-D-alanyl-D-alanine + Undecaprenyl phosphate → Undecaprenyl-diphospho-N-acetylmuramoyl-L-alanyl-gamma-D-glutamyl-L-lysyl-D-alanyl-D-alanine + UMP in the cytosol. phospho-N-acetylmuramoyl-pentapeptide-transferase (gamma-glutamate) (EC 2.7.8.13), encoded by ERR2221362.contigs.RAST.CDS.77.
- Undecaprenyl-diphospho-N-acetylmuramoyl-L-alanyl-gamma-D-glutamyl-L-lysyl-D-alanyl-D-alanine + UDP-N-acetyl-alpha-D-glucosamine(2-) → H+ + Undecaprenyl-diphospho-N-acetylmuramoyl-(N-acetylglucosamine)-L-alanyl-gamma-D-glutamyl-L-lysyl-D-alanyl-D-alanine + UDP in the cytosol. UDP-N-acetylglucosamine-N-acetylmuramyl-(pentapeptide)pyrophosphoryl-undecaprenol N-acetylglucosamine transferase (EC 2.4.1.227), encoded by ERR2221362.contigs.RAST.CDS.79.
- ATP + Ammonium + Undecaprenyl-diphospho-N-acetylmuramoyl-(N-acetylglucosamine)-L-alanyl-gamma-D-glutamyl-L-lysyl-D-alanyl-D-alanine → ADP + H+ + phosphate + Undecaprenyl-diphospho-N-acetylmuramoyl-(N-acetylglucosamine)-L-alanyl-D-isoglutaminyl-L-lysyl-D-alanyl-D-alanine in the cytosol. glutamine synthetase (uaaGgla) (EC 6.3.1.2), encoded by ERR2221362.contigs.RAST.CDS.691.
- Undecaprenyl phosphate + UDP-N-acetylmuramoyl-L-alanyl-D-glutamyl-meso-2,6-diaminopimeloyl-D-alanyl-D-alanine → Undecaprenyl-diphospho-N-acetylmuramoyl-L-alanyl-D-glutamyl-meso-2,6-diaminopimeloyl-D-alanyl-D-alanine + UMP in the cytosol. phospho-N-acetylmuramoyl-pentapeptide-transferase (meso-2,6-diaminopimelate) (EC 2.7.8.13), encoded by ERR2221362.contigs.RAST.CDS.77.
- UDP-N-acetyl-alpha-D-glucosamine(2-) + Undecaprenyl-diphospho-N-acetylmuramoyl-L-alanyl-D-glutamyl-meso-2,6-diaminopimeloyl-D-alanyl-D-alanine → H+ + Undecaprenyl-diphospho-N-acetylmuramoyl-(N-acetylglucosamine)-L-ala-D-glu-meso-2,6-diaminopimeloyl-D-ala-D-ala + UDP in the cytosol. UDP-N-acetylglucosamine-N-acetylmuramyl-(pentapeptide)pyrophosphoryl-undecaprenol N-acetylglucosamine transferase (EC 2.4.1.227), encoded by ERR2221362.contigs.RAST.CDS.79.
- ATP + Ammonium + Undecaprenyl-diphospho-N-acetylmuramoyl-(N-acetylglucosamine)-L-ala-D-glu-meso-2,6-diaminopimeloyl-D-ala-D-ala → ADP + H+ + phosphate + Undecaprenyl-diphospho-N-acetylmuramoyl-(N-acetylglucosamine)-L-alanyl-D-glutaminyl-meso-2,6-diaminopimeloyl-D-alanyl-D-alanine in the cytosol. glutamine synthetase (uaagmda) (EC 6.3.1.2), encoded by ERR2221362.contigs.RAST.CDS.691.
- Peptidoglycan polymer (n-1 subunits) + H+ + Undecaprenyl-diphospho-N-acetylmuramoyl-(N-acetylglucosamine)-L-ala-D-glu-meso-2,6-diaminopimeloyl-D-ala-D-ala → Peptidoglycan polymer (n subunits) + CO2 + Undecaprenyl diphosphate in the cytosol. Peptidoglycan subunit synthesis, encoded by ERR2221362.contigs.RAST.CDS.2412 or ERR2221362.contigs.RAST.CDS.2776 or ERR2221362.contigs.RAST.CDS.757.
- H2O + Undecaprenyl diphosphate → H+ + phosphate + Undecaprenyl phosphate in the cytosol. undecaprenyl-diphosphatase (EC 3.6.1.27), encoded by ERR2221362.contigs.RAST.CDS.1898.
- Peptidoglycan polymer (n-1 subunits) + Prenol-45n teichoic acid-glucose substituted ⇌ glycerol teichoic acid (n=45), linked, glucose substituted + Undecaprenyl phosphate in the cytosol. Teichoic acid glucose substituted export, encoded by ERR2221362.contigs.RAST.CDS.2183 and (ERR2221362.contigs.RAST.CDS.2095 or ERR2221362.contigs.RAST.CDS.2184).
- Peptidoglycan polymer (n-1 subunits) + Prenol-45n teichoic acid ⇌ glycerol teichoic acid (n=45), linked, unsubstituted + Undecaprenyl phosphate in the cytosol. Teichoic acid unsubstituted export, encoded by (ERR2221362.contigs.RAST.CDS.2095 or ERR2221362.contigs.RAST.CDS.2184) and ERR2221362.contigs.RAST.CDS.2183.
- Prenol-45n teichoic acid + 45 UDPglucose ⇌ 45 H+ + Prenol-45n teichoic acid-glucose substituted + 45 UDP in the cytosol. Polyglycerol-phosphate alpha-glucosyltransferase, no gene assigned.
- Ethanolamine → Acetaldehyde + Ammonium in the cytosol. Ethanolamine ammonia-lyase (EC 4.3.1.7), encoded by ERR2221362.contigs.RAST.CDS.446 or ERR2221362.contigs.RAST.CDS.445.
- Acetyl-CoA + D-Glucosamine 1-phosphate → N-Acetyl-D-glucosamine 1-phosphate + CoA + H+ in the cytosol. glucosamine-1-phosphate N-acetyltransferase (EC 2.3.1.157), encoded by ERR2221362.contigs.RAST.CDS.1434 and ERR2221362.contigs.RAST.CDS.1434.
- ATP + Ammonium + Undecaprenyl-diphospho-N-acetylmuramoyl-(N-acetylglucosamine)-L-alanyl-D-glutamyl-L-lysyl-D-alanyl-D-alanine → ADP + H+ + phosphate + Undecaprenyl-diphospho-N-acetylmuramoyl-(N-acetylglucosamine)-L-alanyl-D-glutaminyl-L-lysyl-D-alanyl-D-alanine in the cytosol. glutamine synthetase (uaaAgld) (EC 6.3.1.2), encoded by ERR2221362.contigs.RAST.CDS.691.
- Glycerol 3-phosphate + fa6coa,Iso-C16:0 CoA Isohexadecanoyl-CoA ⇌ 1-hexadecanoyl-sn-glycerol 3-phosphate + CoA in the cytosol. Hexadecanoyl(palmitoyl)-glycerol-3-phosphate O-acyltransferase, encoded by ERR2221362.contigs.RAST.CDS.1754 and ERR2221362.contigs.RAST.CDS.2149.
- D-Glucosamine 1-phosphate ⇌ D-Glucosamine 6-phosphate in the cytosol. phosphoglucosamine mutase (EC 5.4.2.10), encoded by ERR2221362.contigs.RAST.CDS.2566.
- Glycerol 3-phosphate + Stearoyl-CoA (n-C18:0CoA) → 1-octadecanoyl-sn-glycerol 3-phosphate + CoA in the cytosol. Stearoyl-glycerol-3-phosphate O-acyltransferase, encoded by ERR2221362.contigs.RAST.CDS.2149 and ERR2221362.contigs.RAST.CDS.1754.
- Glycerol 3-phosphate + Tetradecanoyl-CoA (n-C14:0CoA) ⇌ 1-tetradecanoyl-sn-glycerol 3-phosphate + CoA in the cytosol. Tetradecanoyl-CoA(myristoyl)-glycerol-3-phosphate O-acyltransferase, encoded by ERR2221362.contigs.RAST.CDS.2149 and ERR2221362.contigs.RAST.CDS.1754.
- dTDP-4-dehydro-6-deoxy-alpha-D-glucose(2-) → dTDP-4-dehydro-6-deoxy-L-mannose(2-) in the cytosol. DTDP-4-Dehydrorhamnose 3, 5-Epimerase (EC 5.1.3.13), encoded by ERR2221362.contigs.RAST.CDS.1257.
- 24 D-alanine + 24 ATP + Myristoyllipoteichoic acid (n=24), linked, unsubstituted → 24 AMP + 24 H2O + Myristoyllipoteichoic acid (n=24), linked, D-alanine substituted + 24 Diphosphate in the cytosol. Myristoyl-lipoteichoic acid synthesis n=24 unlinked D-alanine substituted, encoded by ERR2221362.contigs.RAST.CDS.3231.
- 24 D-alanine + 24 ATP + Palmitoyllipoteichoic acid (n=24), linked, unsubstituted → 24 AMP + 24 H2O + Palmitoyllipoteichoic acid (n=24), linked, D-alanine substituted + 24 Diphosphate in the cytosol. Palmitoyl-lipoteichoic acid synthesis n=24 unlinked D-alanine substituted, encoded by ERR2221362.contigs.RAST.CDS.3231.
- 24 D-alanine + 24 ATP + Stearoyllipoteichoic acid (n=24), linked, unsubstituted → 24 AMP + 24 H2O + 24 Diphosphate + Stearoyllipoteichoic acid (n=24), linked, D-alanine substituted in the cytosol. Stearoyl-lipoteichoic acid synthesis n=24 unlinked D-alanine substituted, encoded by ERR2221362.contigs.RAST.CDS.3231.
- Anteisopentadecanoyllipoteichoic acid (n=24), linked, unsubstituted + 24 D-alanine + 24 ATP → Anteisopentadecanoyllipoteichoic acid (n=24), linked, D-alanine substituted + 24 AMP + 24 H2O + 24 Diphosphate in the cytosol. Anteisopentadecanoyl-lipoteichoic acid synthesis n=24 unlinked D-alanine substituted, encoded by ERR2221362.contigs.RAST.CDS.3231.
- Anteisoheptadecanoyllipoteichoic acid (n=24), linked, unsubstituted + 24 D-alanine + 24 ATP → Anteisoheptadecanoyllipoteichoic acid (n=24), linked, D-alanine substituted + 24 AMP + 24 H2O + 24 Diphosphate in the cytosol. Anteisoheptadecanoyl-lipoteichoic acid synthesis n=24 unlinked D-alanine substituted, encoded by ERR2221362.contigs.RAST.CDS.3231.
- 24 D-alanine + 24 ATP + Isotetradecanoyllipoteichoic acid (n=24), linked, unsubstituted → 24 AMP + 24 H2O + Isotetradecanoyllipoteichoic acid (n=24), linked, D-alanine substituted + 24 Diphosphate in the cytosol. Isotetradecanoyl-lipoteichoic acid synthesis n=24 unlinked D-alanine substituted, encoded by ERR2221362.contigs.RAST.CDS.3231.
- 24 D-alanine + 24 ATP + Isopentadecanoyllipoteichoic acid (n=24), linked, unsubstituted → 24 AMP + 24 H2O + Isopentadecanoyllipoteichoic acid (n=24), linked, D-alanine substituted + 24 Diphosphate in the cytosol. Isopentadecanoyl-lipoteichoic acid synthesis n=24 unlinked D-alanine substituted, encoded by ERR2221362.contigs.RAST.CDS.3231.
- 24 D-alanine + 24 ATP + Isohexadecanoyllipoteichoic acid (n=24), linked, unsubstituted → 24 AMP + 24 H2O + Isohexadecanoyllipoteichoic acid (n=24), linked, D-alanine substituted + 24 Diphosphate in the cytosol. Isohexadecanoyl-lipoteichoic acid synthesis n=24 unlinked D-alanine substituted, encoded by ERR2221362.contigs.RAST.CDS.3231.
- 24 D-alanine + 24 ATP + Isoheptadecanoyllipoteichoic acid (n=24), linked, unsubstituted → 24 AMP + 24 H2O + Isoheptadecanoyllipoteichoic acid (n=24), linked, D-alanine substituted + 24 Diphosphate in the cytosol. Isoheptadecanoyl-lipoteichoic acid synthesis n=24 unlinked D-alanine substituted, encoded by ERR2221362.contigs.RAST.CDS.3231.
- Myristoyllipoteichoic acid (n=24), linked, unsubstituted + 24 UDP-N-acetyl-alpha-D-glucosamine(2-) ⇌ 24 H+ + Myristoyllipoteichoic acid (n=24), linked, N-acetyl-D-glucosamine + 24 UDP in the cytosol. myristoyl-lipoteichoic acid synthesis (n=24), linked, N-acetylglucosamine substituted (EC 2.7.8.-), encoded by ERR2221362.contigs.RAST.CDS.101.
- Palmitoyllipoteichoic acid (n=24), linked, unsubstituted + 24 UDP-N-acetyl-alpha-D-glucosamine(2-) ⇌ 24 H+ + Palmitoyllipoteichoic acid (n=24), linked, N-acetyl-D-glucosamine + 24 UDP in the cytosol. palmitoyl-lipoteichoic acid synthesis (n=24), linked, N-acetylglucosamine substituted (EC 2.7.8.-), encoded by ERR2221362.contigs.RAST.CDS.101.
- Stearoyllipoteichoic acid (n=24), linked, unsubstituted + 24 UDP-N-acetyl-alpha-D-glucosamine(2-) ⇌ 24 H+ + Stearoyllipoteichoic acid (n=24), linked, N-acetyl-D-glucosamine + 24 UDP in the cytosol. stearoyl-lipoteichoic acid synthesis (n=24), linked, N-acetylglucosamine substituted (EC 2.7.8.-), encoded by ERR2221362.contigs.RAST.CDS.101.
- Anteisopentadecanoyllipoteichoic acid (n=24), linked, unsubstituted + 24 UDP-N-acetyl-alpha-D-glucosamine(2-) ⇌ Anteisopentadecanoyllipoteichoic acid (n=24), linked, N-acetyl-D-glucosamine + 24 H+ + 24 UDP in the cytosol. anteisopentadecanoyl-lipoteichoic acid synthesis (n=24), linked, N-acetylglucosamine substituted (EC 2.7.8.-), encoded by ERR2221362.contigs.RAST.CDS.101.
- Anteisoheptadecanoyllipoteichoic acid (n=24), linked, unsubstituted + 24 UDP-N-acetyl-alpha-D-glucosamine(2-) ⇌ Anteisoheptadecanoyllipoteichoic acid (n=24), linked, N-acetyl-D-glucosamine + 24 H+ + 24 UDP in the cytosol. anteisoheptadecanoyl-lipoteichoic acid synthesis (n=24), linked, N-acetylglucosamine substituted (EC 2.7.8.-), encoded by ERR2221362.contigs.RAST.CDS.101.
- Isotetradecanoyllipoteichoic acid (n=24), linked, unsubstituted + 24 UDP-N-acetyl-alpha-D-glucosamine(2-) ⇌ 24 H+ + Isotetradecanoyllipoteichoic acid (n=24), linked, N-acetyl-D-glucosamine + 24 UDP in the cytosol. isotetradecanoyl-lipoteichoic acid synthesis (n=24), linked, N-acetylglucosamine substituted (EC 2.7.8.-), encoded by ERR2221362.contigs.RAST.CDS.101.
- Isopentadecanoyllipoteichoic acid (n=24), linked, unsubstituted + 24 UDP-N-acetyl-alpha-D-glucosamine(2-) ⇌ 24 H+ + Isopentadecanoyllipoteichoic acid (n=24), linked, N-acetyl-D-glucosamine + 24 UDP in the cytosol. isopentadecanoyl-lipoteichoic acid synthesis (n=24), linked, N-acetylglucosamine substituted (EC 2.7.8.-), encoded by ERR2221362.contigs.RAST.CDS.101.
- Isohexadecanoyllipoteichoic acid (n=24), linked, unsubstituted + 24 UDP-N-acetyl-alpha-D-glucosamine(2-) ⇌ 24 H+ + Isohexadecanoyllipoteichoic acid (n=24), linked, N-acetyl-D-glucosamine + 24 UDP in the cytosol. isohexadecanoyl-lipoteichoic acid synthesis (n=24), linked, N-acetylglucosamine substituted (EC 2.7.8.-), encoded by ERR2221362.contigs.RAST.CDS.101.
- Isoheptadecanoyllipoteichoic acid (n=24), linked, unsubstituted + 24 UDP-N-acetyl-alpha-D-glucosamine(2-) ⇌ 24 H+ + Isoheptadecanoyllipoteichoic acid (n=24), linked, N-acetyl-D-glucosamine + 24 UDP in the cytosol. isoheptadecanoyl-lipoteichoic acid synthesis (n=24), linked, N-acetylglucosamine substituted (EC 2.7.8.-), encoded by ERR2221362.contigs.RAST.CDS.101.
- H+ + NADPH + UDP-N-acetyl-3-O-(1-carboxyvinyl)-D-glucosamine → NADP+ + UDP-N-acetylmuramate in the cytosol. UDP-N-acetylenolpyruvoylglucosamine reductase (EC 1.1.1.158), encoded by ERR2221362.contigs.RAST.CDS.595.
- L-alanine + ATP + UDP-N-acetylmuramate → ADP + H+ + phosphate + UDP-N-acetylmuramoyl-L-alanine in the cytosol. UDP-N-acetylmuramoyl-L-alanine synthetase (EC 6.3.2.8), encoded by ERR2221362.contigs.RAST.CDS.2607.
- ATP + D-Glutamate + UDP-N-acetylmuramoyl-L-alanine → ADP + H+ + phosphate + UDP-N-acetylmuramoyl-L-alanyl-D-glutamate in the cytosol. UDP-N-acetylmuramoyl-L-alanyl-D-glutamate synthetase (EC 6.3.2.9), encoded by ERR2221362.contigs.RAST.CDS.78.
- meso-2,6-Diaminoheptanedioate + ATP + UDP-N-acetylmuramoyl-L-alanyl-D-glutamate → ADP + H+ + phosphate + UDP-N-acetylmuramoyl-L-alanyl-D-gamma-glutamyl-meso-2,6-diaminopimelate in the cytosol. UDP-N-acetylmuramoyl-L-alanyl-D-glutamyl-meso-2,6-diaminopimelate synthetase (EC 6.3.2.13), no gene assigned.
- D-Alanyl-D-alanine + ATP + UDP-N-acetylmuramoyl-L-alanyl-D-gamma-glutamyl-meso-2,6-diaminopimelate → ADP + H+ + phosphate + UDP-N-acetylmuramoyl-L-alanyl-D-glutamyl-meso-2,6-diaminopimeloyl-D-alanyl-D-alanine in the cytosol. UDP-N-acetylmuramoyl-L-alanyl-D-glutamyl-meso-2,6-diaminopimeloyl-D-alanyl-D-alanine synthetase (EC 6.3.2.15), no gene assigned.
- Farnesyl diphosphate + 8 Isopentenyl diphosphate → 8 Diphosphate + Undecaprenyl diphosphate in the cytosol. Undecaprenyl diphosphate synthase (EC 2.5.1.31), encoded by ERR2221362.contigs.RAST.CDS.2303.